Organism: Propionispora hippei DSM 15287. Proteins placed by automatic annotation (unreviewed entries).

Sub-pathway: spermidine from putrescine
Step 1 of 1: spermidine synthase (EC 2.5.1.16). Genes: speE (SAMN02745170_03730, A0A1M6NC59)
  S-adenosyl 3-(methylsulfanyl)propylamine + putrescine = S-methyl-5'-thioadenosine + spermidine + H(+) [RHEA:12721]

Pathway: spermidine biosynthesis (amine and polyamine biosynthesis) in Propionispora hippei DSM 15287.
